Aminoacyl-tRNA biosynthesis - Kangiella aquimarina
KEGG pathway kam00970
Organism: Kangiella aquimarina (Prokaryotes > Bacteria > other Gammaproteobacteria > Kangiella)
Derived from the reference map by orthology, which does not show that the pathway is active here.
Only part of this genome's gene assignments is listed here.
Class: Genetic Information Processing > Translation

Reactions:
  L-Tyrosine => L-Tyrosyl-tRNA(Tyr). ATP + L-Tyrosine + tRNA(Tyr) <=> AMP + Diphosphate + L-Tyrosyl-tRNA(Tyr) (R02918, EC 6.1.1.1). Catalysed by tyrosyl-tRNA synthetase: tyrS (SR900_00035).
  L-Alanine => L-Alanyl-tRNA. ATP + L-Alanine + tRNA(Ala) <=> AMP + Diphosphate + L-Alanyl-tRNA (R03038, EC 6.1.1.7). Catalysed by alanyl-tRNA synthetase: alaS (SR900_07545).
  L-Arginine => L-Arginyl-tRNA(Arg). ATP + L-Arginine + tRNA(Arg) <=> AMP + Diphosphate + L-Arginyl-tRNA(Arg) (R03646, EC 6.1.1.19). Catalysed by arginyl-tRNA synthetase: argS (SR900_07885).
  L-Asparagine => L-Asparaginyl-tRNA(Asn). ATP + L-Asparagine + tRNA(Asn) <=> AMP + Diphosphate + L-Asparaginyl-tRNA(Asn) (R03648, EC 6.1.1.22). Catalysed by asparaginyl-tRNA synthetase: asnS (SR900_06955).
  L-Cysteine => L-Cysteinyl-tRNA(Cys). ATP + L-Cysteine + tRNA(Cys) <=> AMP + Diphosphate + L-Cysteinyl-tRNA(Cys) (R03650, EC 6.1.1.16). Catalysed by cysteinyl-tRNA synthetase: cysS (SR900_05030).
  L-Glutamine => Glutaminyl-tRNA. ATP + L-Glutamine + tRNA(Gln) <=> AMP + Diphosphate + Glutaminyl-tRNA (R03652, EC 6.1.1.18). Catalysed by glutaminyl-tRNA synthetase: SR900_12180.
  Glycine => Glycyl-tRNA(Gly). ATP + Glycine + tRNA(Gly) <=> AMP + Diphosphate + Glycyl-tRNA(Gly) (R03654, EC 6.1.1.14). Catalysed by glycyl-tRNA synthetase alpha chain: glyQ (SR900_02315); glycyl-tRNA synthetase beta chain: glyS (SR900_02310).
  L-Histidine => L-Histidyl-tRNA(His). ATP + L-Histidine + tRNA(His) <=> AMP + Diphosphate + L-Histidyl-tRNA(His) (R03655, EC 6.1.1.21). Catalysed by histidyl-tRNA synthetase: hisS (SR900_05665).
  L-Isoleucine => L-Isoleucyl-tRNA(Ile). ATP + L-Isoleucine + tRNA(Ile) <=> AMP + Diphosphate + L-Isoleucyl-tRNA(Ile) (R03656, EC 6.1.1.5). Catalysed by isoleucyl-tRNA synthetase: ileS (SR900_09765).
  L-Leucine => L-Leucyl-tRNA. ATP + L-Leucine + tRNA(Leu) <=> AMP + Diphosphate + L-Leucyl-tRNA (R03657, EC 6.1.1.4). Catalysed by leucyl-tRNA synthetase: leuS (SR900_00465).
  L-Lysine => L-Lysyl-tRNA. ATP + L-Lysine + tRNA(Lys) <=> AMP + Diphosphate + L-Lysyl-tRNA (R03658, EC 6.1.1.6). Catalysed by lysyl-tRNA synthetase, class II: lysS (SR900_10935).
  L-Methionine => L-Methionyl-tRNA. ATP + L-Methionine + tRNA(Met) <=> AMP + Diphosphate + L-Methionyl-tRNA (R03659, EC 6.1.1.10). Catalysed by methionyl-tRNA synthetase: metG (SR900_09915).
  L-Methionyl-tRNA + 10-Formyltetrahydrofolate <=> Tetrahydrofolate + N-Formylmethionyl-tRNA (R03940, EC 2.1.2.9). Catalysed by methionyl-tRNA formyltransferase: fmt (SR900_01955).
  L-Phenylalanine => L-Phenylalanyl-tRNA(Phe). ATP + L-Phenylalanine + tRNA(Phe) <=> AMP + Diphosphate + L-Phenylalanyl-tRNA(Phe) (R03660, EC 6.1.1.20). Catalysed by phenylalanyl-tRNA synthetase alpha chain: pheS (SR900_06195); phenylalanyl-tRNA synthetase beta chain: pheT (SR900_06200).
  L-Proline => L-Prolyl-tRNA(Pro). ATP + L-Proline + tRNA(Pro) <=> AMP + Diphosphate + L-Prolyl-tRNA(Pro) (R03661, EC 6.1.1.15). Catalysed by prolyl-tRNA synthetase: SR900_05490.
  L-Serine => L-Seryl-tRNA(Ser). ATP + L-Serine + tRNA(Ser) <=> AMP + Diphosphate + L-Seryl-tRNA(Ser) (R03662, EC 6.1.1.11). Catalysed by seryl-tRNA synthetase: serS (SR900_08930).
  L-Threonine => L-Threonyl-tRNA(Thr). ATP + L-Threonine + tRNA(Thr) <=> AMP + Diphosphate + L-Threonyl-tRNA(Thr) (R03663, EC 6.1.1.3). Catalysed by threonyl-tRNA synthetase: thrS (SR900_06175).
  L-Tryptophan => L-Tryptophanyl-tRNA(Trp). ATP + L-Tryptophan + tRNA(Trp) <=> AMP + Diphosphate + L-Tryptophanyl-tRNA(Trp) (R03664, EC 6.1.1.2). Catalysed by tryptophanyl-tRNA synthetase: SR900_10280.
  L-Valine => L-Valyl-tRNA(Val). ATP + L-Valine + tRNA(Val) <=> AMP + Diphosphate + L-Valyl-tRNA(Val) (R03665, EC 6.1.1.9). Catalysed by valyl-tRNA synthetase: SR900_05720.
  L-Aspartate => L-Aspartyl-tRNA(Asp). tRNA(Asp) + L-Aspartate + ATP <=> L-Aspartyl-tRNA(Asp) + Diphosphate + AMP (R05577, EC 6.1.1.12). Catalysed by aspartyl-tRNA synthetase: aspS (SR900_05515).
  L-Glutamate => L-Glutamyl-tRNA(Glu). tRNA(Glu) + L-Glutamate + ATP <=> L-Glutamyl-tRNA(Glu) + Diphosphate + AMP (R05578, EC 6.1.1.17). Catalysed by glutamyl-tRNA synthetase: gltX (SR900_07355).
  L-Serine => L-Seryl-tRNA(Sec). ATP + L-Serine + tRNA(Sec) <=> AMP + Diphosphate + L-Seryl-tRNA(Sec) (R08218, EC 6.1.1.11). Catalysed by seryl-tRNA synthetase: serS.

Other genes on the map:
  SR900_05125: tRNA-Asp [K14221]
  SR900_01035: tRNA-Phe [K14231]
